Arginine and proline metabolism in Marinomonas sp. (strain MWYL1)
Subsystem of Path2Models BMID000000141885, a genome-scale metabolic model of Marinomonas sp. (strain MWYL1). It holds 69 reactions and 132 genes.
The model assigns no subsystems; reactions are grouped by the KEGG pathway of their KEGG reaction, so a group may be only a fragment of its pathway. Arrows are two-way because the pipeline did not curate directions.

reaction | equation | compartment | EC | gene rule | PMID
L-Glutamate:ammonia ligase (ADP-forming) | H(+) + L-glutamine zwitterion + ADP + phosphate <-> NH4(+) + ATP + L-glutamate | intracellular | 6.3.1.2 | Mmwyl1_0736 or Mmwyl1_3517 or Mmwyl1_3524 or Mmwyl1_3795 or MetaCyc_GHKD_738_MONOMER | -
L-glutamate:NAD+ oxidoreductase (deaminating) | H2O + NAD(+) + L-glutamate <-> H(+) + NADH(2-) + NH4(+) + 2-oxoglutarate | intracellular | 1.4.1.2, 1.4.1.3, 1.4.1.4 | Mmwyl1_1110 or Mmwyl1_1895 or Mmwyl1_3552 or Mmwyl1_4113 or Mmwyl1_4114 or Mmwyl1_4445 or MetaCyc_GHKD_1120_MONOMER | -
L-Glutamate:NADP+ oxidoreductase (deaminating) | H2O + NADP(+) + L-glutamate <-> H(+) + NH4(+) + 2-oxoglutarate + NADPH | intracellular | 1.4.1.13, 1.4.1.2, 1.4.1.3, 1.4.1.4 | Mmwyl1_1895 or Mmwyl1_1110 or Mmwyl1_3552 or Mmwyl1_4113 or Mmwyl1_4114 or Mmwyl1_4445 or MetaCyc_GHKD_4210_MONOMER or MetaCyc_GHKD_1918_MONOMER | -
N2-Acetyl-L-ornithine:2-oxoglutarate aminotransferase | 2-oxoglutarate + N(2)-acetyl-L-ornithine zwitterion <-> 2-acetamido-5-oxopentanoate + L-glutamate | intracellular | 2.6.1.11 | Mmwyl1_1109 or MetaCyc_GHKD_1119_MONOMER | -
N-acetyl-L-glutamate-5-semialdehyde:NADP+ 5-oxidoreductase (phosphrylating) | H(+) + N-acetyl-L-gamma-glutamyl phosphate(3-) + NADPH <-> 2-acetamido-5-oxopentanoate + NADP(+) + phosphate | intracellular | 1.2.1.38 | Mmwyl1_1483 or MetaCyc_GHKD_1498_MONOMER | -
(S)-1-pyrroline-5-carboxylate:NADP+ oxidoreductase | 2 H2O + (S)-1-pyrroline-5-carboxylate + NADP(+) <-> H(+) + NADPH + L-glutamate | intracellular | 1.5.1.12 | Mmwyl1_4428 or MetaCyc_GHKD_4539_MONOMER or MetaCyc_GHKD_4540_MONOMER | -
L-Glutamine amidohydrolase | H2O + L-glutamine zwitterion <-> NH4(+) + L-glutamate | intracellular | 1.4.1.13, 1.4.7.1, 3.5.1.2, 3.5.1.38, 4.3.3.6, 6.3.5.4, 6.3.5.5 | Mmwyl1_3795 or Mmwyl1_0736 or Mmwyl1_3517 or Mmwyl1_3524 or MetaCyc_GHKD_4132_MONOMER or MetaCyc_GHKD_4210_MONOMER or MetaCyc_GHKD_3886_MONOMER or MetaCyc_GHKD_4211_MONOMER | -
(S)-1-pyrroline-5-carboxylate:NAD+ oxidoreductase | 2 H2O + (S)-1-pyrroline-5-carboxylate + NAD(+) <-> H(+) + NADH(2-) + L-glutamate | intracellular | 1.5.1.-, 1.5.1.12 | Mmwyl1_4428 | -
acetyl-CoA:L-glutamate N-acetyltransferase | H(+) + CoA + N-acetyl-L-glutamate(2-) <-> acetyl-CoA(4-) + L-glutamate | intracellular | 2.1.4.1, 2.3.1.1 | Mmwyl1_1103 or Mmwyl1_2606 or MetaCyc_GHKD_1113_MONOMER or MetaCyc_GHKD_2666_MONOMER | -
N2-Acetyl-L-ornithine:L-glutamate N-acetyltransferase | L-ornithinium(1+) + N-acetyl-L-glutamate(2-) <-> N(2)-acetyl-L-ornithine zwitterion + L-glutamate | intracellular | 2.3.1.35 | Mmwyl1_2606 or Mmwyl1_0445 or Mmwyl1_1104 or MetaCyc_GHKD_1113_MONOMER | -
N2-Acetyl-L-ornithine amidohydrolase | H2O + N(2)-acetyl-L-ornithine zwitterion <-> L-ornithinium(1+) + acetate | intracellular | 3.5.1.14, 3.5.1.16 | Mmwyl1_0445 or Mmwyl1_1104 or Mmwyl1_2606 or MetaCyc_GHKD_445_MONOMER | -
Carbamoyl-phosphate:L-ornithine carbamoyltransferase | H(+) + L-citrulline zwitterion + phosphate <-> L-ornithinium(1+) + carbamoyl phosphate(2-) | intracellular | 2.1.3.3 | Mmwyl1_1976 or MetaCyc_GHKD_1999_MONOMER or MetaCyc_GHKD_3458_MONOMER or MetaCyc_GHKD_3589_MONOMER | -
L-ornithine carboxy-lyase (putrescine-forming) | H(+) + L-ornithinium(1+) <-> putrescine + CO(2) | intracellular | 4.1.1.17 | Mmwyl1_2175 or MetaCyc_GHKD_2198_MONOMER | -
Urea amidohydrolase | 2 H(+) + urea + H2O <-> CO(2) + 2 NH4(+) | intracellular | 3.5.1.5 | Mmwyl1_0954 or Mmwyl1_0955 or Mmwyl1_0956 or MetaCyc_GHKD_956_MONOMER or MetaCyc_GHKD_957_MONOMER or MetaCyc_GHKD_958_MONOMER | -
L-arginine carboxy-lyase (agmatine-forming) | H(+) + L-argininium(1+) <-> CO(2) + agmatinium(2+) | intracellular | 4.1.1.19 | Mmwyl1_2840 or MetaCyc_GHKD_2902_MONOMER | -
Agmatine iminohydrolase | H2O + agmatinium(2+) <-> N-carbamoylputrescinium(1+) + NH4(+) | intracellular | 3.5.3.12 | Mmwyl1_1489 or MetaCyc_GHKD_1504_MONOMER | -
N-Carbamoylputrescine amidohydrolase | 2 H(+) + N-carbamoylputrescinium(1+) + H2O <-> putrescine + CO(2) + NH4(+) | intracellular | 3.5.1.53 | Mmwyl1_2839 or MetaCyc_GHKD_2901_MONOMER | -
N2-succinyl-L-arginine iminohydrolase (decarboxylating) | 2 H(+) + N(2)-(3-carboxylatopropionyl)-L-arginine(1-) + 2 H2O <-> N(2)-succinyl-L-ornithinate(1-) + CO(2) + 2 NH4(+) | intracellular | 2.6.1.69, 3.5.3.23 | Mmwyl1_3671 or MetaCyc_GHKD_3753_MONOMER | -
carboxyspermidine carboxy-lyase (spermidine-forming) | H(+) + carboxyspermidine <-> spermidine(3+) + CO(2) | intracellular | 4.1.1.-, 4.1.1.96 | Mmwyl1_1381 | -
carboxynorspermidine carboxy-lyase (norspermidine-forming) | H(+) + carboxynorspermidine <-> CO(2) + bis(3-azaniumylpropyl)azanium | intracellular | 4.1.1.-, 4.1.1.96 | Mmwyl1_1381 or MetaCyc_GHKD_1396_MONOMER | -
L-Arginine:oxygen 2-oxidoreductase (decarboxylating) | dioxygen + L-argininium(1+) <-> CO(2) + H2O + 4-guanidiniumylbutanamide(1+) | intracellular | 1.13.12.1 | MetaCyc_GHKD_2902_MONOMER | -
4-Guanidinobutanamide amidohydrolase | H2O + 4-guanidiniumylbutanamide(1+) <-> 4-guanidinobutanoic acid zwitterion + NH4(+) | intracellular | 3.5.1.4 | Mmwyl1_3197 or MetaCyc_GHKD_362_MONOMER or MetaCyc_GHKD_451_MONOMER or MetaCyc_GHKD_1849_MONOMER or MetaCyc_GHKD_3918_MONOMER or MetaCyc_GHKD_1958_MONOMER or MetaCyc_GHKD_3259_MONOMER or MetaCyc_GHKD_3268_MONOMER | -
R07415 | gamma-L-glutamylputrescinium(1+) + H2O + dioxygen <-> gamma-glutamyl-gamma-aminobutyraldehyde + NH4(+) + hydrogen peroxide | intracellular | 1.4.3.- | Mmwyl1_3518 or Mmwyl1_3526 or MetaCyc_GHKD_3595_MONOMER | -
R07418 | 2 H(+) + 4-(L-gamma-glutamylamino)butanoate + NADPH <-> gamma-glutamyl-gamma-aminobutyraldehyde + H2O + NADP(+) | intracellular | 1.2.1.- | MetaCyc_GHKD_3596_MONOMER | -
L-Proline:NADP+ 5-oxidoreductase | 2 H(+) + (S)-1-pyrroline-5-carboxylate + NADPH <-> L-proline + NADP(+) | intracellular | 1.5.1.2 | Mmwyl1_0546 or Mmwyl1_4428 or MetaCyc_GHKD_546_MONOMER | -
trans-4-Hydroxy-L-proline:NADP+ 5-oxidoreductase | H(+) + H(+) + NADPH + 1-pyrroline-3-hydroxy-5-carboxylate <-> NADP(+) + trans-4-hydroxy-L-proline zwitterion | intracellular | 1.5.1.12, 1.5.1.2 | Mmwyl1_0546 | -
trans-4-Hydroxy-L-proline:NAD+ 5-oxidoreductase | H(+) + H(+) + NADH(2-) + 1-pyrroline-3-hydroxy-5-carboxylate <-> NAD(+) + trans-4-hydroxy-L-proline zwitterion | intracellular | 1.5.1.12, 1.5.1.2 | Mmwyl1_0546 | -
trans-4-Hydroxy-L-proline:(acceptor) oxidoreductase | H(+) + FADH2 + 1-pyrroline-3-hydroxy-5-carboxylate <-> trans-4-hydroxy-L-proline zwitterion + FAD | intracellular | 1.5.-.-, 1.5.1.12, 1.5.99.8 | Mmwyl1_0546 | -
L-Proline:NAD+ 5-oxidoreductase | H(+) + H(+) + NADH(2-) + (S)-1-pyrroline-5-carboxylate <-> L-proline + NAD(+) | intracellular | 1.5.1.2, 1.5.99.8 | Mmwyl1_0546 or Mmwyl1_4428 | -
L-1-Pyrroline-3-hydroxy-5-carboxylate:NAD+ oxidoreductase | 2 H2O + NAD(+) + 1-pyrroline-3-hydroxy-5-carboxylate <-> H(+) + NADH(2-) + 4-hydroxy-L-glutamate(1-) | intracellular | 1.5.1.-, 1.5.1.12 | Mmwyl1_4428 or MetaCyc_GHKD_4539_MONOMER or MetaCyc_GHKD_4540_MONOMER | -
L-1-Pyrroline-3-hydroxy-5-carboxylate:NADP+ oxidoreductase | 2 H2O + NADP(+) + 1-pyrroline-3-hydroxy-5-carboxylate <-> H(+) + 4-hydroxy-L-glutamate(1-) + NADPH | intracellular | 1.5.1.12 | Mmwyl1_4428 | -
L-erythro-4-Hydroxyglutamate:NAD+ oxidoreductase | H2O + L-4-hydroxyglutamate semialdehyde + NAD(+) <-> 2 H(+) + NADH(2-) + 4-hydroxy-L-glutamate(1-) | intracellular | 1.5.1.12, 1.5.99.8 | Mmwyl1_4428 | -
L-erythro-4-hydroxyglutamate:2-oxoglutarate aminotransferase | 2-oxoglutarate + 4-hydroxy-L-glutamate(1-) <-> L-glutamate + D-4-hydroxy-2-oxoglutarate | intracellular | 2.6.1.1, 2.6.1.23 | Mmwyl1_3552 or Mmwyl1_4445 | -
D-4-Hydroxy-2-oxoglutarate glyoxylate-lyase | pyruvate + glyoxylate <-> D-4-hydroxy-2-oxoglutarate | intracellular | 4.1.1.3, 4.1.2.14, 4.1.3.16 | Mmwyl1_3622 or Mmwyl1_3623 or Mmwyl1_3624 or Mmwyl1_0212 or Mmwyl1_1039 | -
D-Aspartate:2-oxoglutarate aminotransferase | 4-hydroxy-L-glutamate(1-) + oxaloacetate <-> D-4-hydroxy-2-oxoglutarate + D-aspartate(1-) | intracellular | 2.6.1.21 | Mmwyl1_3552 or Mmwyl1_4445 | -
N-succinyl-L-glutamate amidohydrolase | succinate(2-) + L-glutamate <-> N-(3-carboxylatopropanoyl)-L-glutamate(3-) + H2O | intracellular | 3.5.1.96 | Mmwyl1_1121 or MetaCyc_GHKD_1131_MONOMER or MetaCyc_GHKD_1377_MONOMER or MetaCyc_GHKD_2481_MONOMER or MetaCyc_GHKD_3130_MONOMER | -
N-succinyl-L-glutamate 5-semialdehyde:NAD+ oxidoreductase | 2 H(+) + NADH(2-) + N-(3-carboxylatopropanoyl)-L-glutamate(3-) <-> N-succinyl-L-glutamic 5-semialdehyde(2-) + H2O + NAD(+) | intracellular | 1.2.1.71 | Mmwyl1_3670 or MetaCyc_GHKD_117_MONOMER or MetaCyc_GHKD_506_MONOMER or MetaCyc_GHKD_722_MONOMER or MetaCyc_GHKD_866_MONOMER or MetaCyc_GHKD_1851_MONOMER or MetaCyc_GHKD_1994_MONOMER or MetaCyc_GHKD_2327_MONOMER or MetaCyc_GHKD_2501_MONOMER or MetaCyc_GHKD_2520_MONOMER or MetaCyc_GHKD_3139_MONOMER or MetaCyc_GHKD_3152_MONOMER or MetaCyc_GHKD_3197_MONOMER or MetaCyc_GHKD_3248_MONOMER or MetaCyc_GHKD_3341_MONOMER or MetaCyc_GHKD_3350_MONOMER or MetaCyc_GHKD_3596_MONOMER or MetaCyc_GHKD_3752_MONOMER or MetaCyc_GHKD_4128_MONOMER or MetaCyc_GHKD_4201_MONOMER or MetaCyc_GHKD_4266_MONOMER | -
L-Glutamate 5-semialdehyde:NAD+ oxidoreductase | H2O + L-glutamic 5-semialdehyde zwitterion + NAD(+) <-> 2 H(+) + NADH(2-) + L-glutamate | intracellular | 1.5.1.12 | Mmwyl1_4428 | -
ATP:L-glutamate 5-phosphotransferase | ATP + L-glutamate <-> L-gamma-glutamyl phosphate(2-) + ADP | intracellular | 2.7.2.11 | Mmwyl1_4235 or MetaCyc_GHKD_4338_MONOMER | -
L-glutamate-5-semialdehyde:NADP+ 5-oxidoreductase (phosphorylating) | H(+) + L-gamma-glutamyl phosphate(2-) + NADPH <-> L-glutamic 5-semialdehyde zwitterion + NADP(+) + phosphate | intracellular | 1.2.1.41 | Mmwyl1_2852 or MetaCyc_GHKD_2914_MONOMER | -
R03314 | H(+) + H2O + (S)-1-pyrroline-5-carboxylate <-> L-glutamic 5-semialdehyde zwitterion | intracellular | - | - | -
L-Ornithine:2-oxo-acid aminotransferase | L-ornithinium(1+) + 2-oxoglutarate <-> L-glutamic 5-semialdehyde zwitterion + L-glutamate | intracellular | 2.6.1.13 | MetaCyc_GHKD_1119_MONOMER | -
N2-succinyl-L-ornithine:2-oxoglutarate 5-aminotransferase | N(2)-succinyl-L-ornithinate(1-) + 2-oxoglutarate <-> N-succinyl-L-glutamic 5-semialdehyde(2-) + L-glutamate | intracellular | 2.6.1.81 | MetaCyc_GHKD_1119_MONOMER | -
4-(Glutamylamino)butanoate amidohydrolase | 4-(L-gamma-glutamylamino)butanoate + H2O <-> 4-aminobutanoate + L-glutamate | intracellular | 3.5.1.94 | - | -
4-Aminobutyraldehyde:NAD+ oxidoreductase | H2O + 4-ammoniobutanal + NADP(+) <-> 2 H(+) + 4-aminobutanoate + NADPH | intracellular | 1.2.1.3 | Mmwyl1_0720 or Mmwyl1_3281 or Mmwyl1_4166 | -
4-aminobutanal:NAD+ 1-oxidoreductase | H2O + 4-ammoniobutanal + NAD(+) <-> 2 H(+) + NADH(2-) + 4-aminobutanoate | intracellular | 1.2.1.-, 1.2.1.19, 1.2.1.3 | Mmwyl1_0720 or Mmwyl1_3281 or Mmwyl1_4166 | -
N4-Acetylaminobutanal:NAD+ oxidoreductase | 2 H(+) + NADH(2-) + 4-acetamidobutanoate <-> 4-acetamidobutanal + H2O + NAD(+) | intracellular | 1.2.1.3 | Mmwyl1_0720 or Mmwyl1_3281 or Mmwyl1_4166 or MetaCyc_GHKD_117_MONOMER or MetaCyc_GHKD_506_MONOMER or MetaCyc_GHKD_722_MONOMER or MetaCyc_GHKD_866_MONOMER or MetaCyc_GHKD_1851_MONOMER or MetaCyc_GHKD_1994_MONOMER or MetaCyc_GHKD_2327_MONOMER or MetaCyc_GHKD_2501_MONOMER or MetaCyc_GHKD_2520_MONOMER or MetaCyc_GHKD_3139_MONOMER or MetaCyc_GHKD_3152_MONOMER or MetaCyc_GHKD_3197_MONOMER or MetaCyc_GHKD_3248_MONOMER or MetaCyc_GHKD_3341_MONOMER or MetaCyc_GHKD_3350_MONOMER or MetaCyc_GHKD_3596_MONOMER or MetaCyc_GHKD_3752_MONOMER or MetaCyc_GHKD_4128_MONOMER or MetaCyc_GHKD_4201_MONOMER or MetaCyc_GHKD_4266_MONOMER | -
glutamate putrescine ligase | H(+) + gamma-L-glutamylputrescinium(1+) + ADP + phosphate <-> putrescine + ATP + L-glutamate | intracellular | 6.3.1.11 | MetaCyc_GHKD_3586_MONOMER or MetaCyc_GHKD_3593_MONOMER | -
L-Arginine,NADPH:oxygen oxidoreductase (nitric-oxide-forming) | 4 H2O + 2 L-citrulline zwitterion + 2 nitric oxide + 3 NADP(+) <-> H(+) + 4 dioxygen + 3 NADPH + 2 L-argininium(1+) | intracellular | 1.14.13.165, 1.14.13.39 | Mmwyl1_1975 or MetaCyc_GHKD_2382_MONOMER | -
2-(Nomega-L-arginino)succinate arginine-lyase (fumarate-forming) | L-argininium(1+) + fumarate(2-) <-> (N(omega)-L-arginino)succinate(1-) | intracellular | 4.3.2.1 | Mmwyl1_3590 or MetaCyc_GHKD_3659_MONOMER | -
L-Citrulline:L-aspartate ligase (AMP-forming) | H(+) + diphosphate(3-) + AMP + (N(omega)-L-arginino)succinate(1-) <-> L-citrulline zwitterion + ATP + L-aspartate(1-) | intracellular | 6.3.4.5 | Mmwyl1_1533 or MetaCyc_GHKD_1548_MONOMER | -
L-Arginine iminohydrolase | H2O + L-argininium(1+) <-> NH4(+) + L-citrulline zwitterion | intracellular | 3.5.3.15, 3.5.3.6 | Mmwyl1_1975 or MetaCyc_GHKD_1998_MONOMER | -
N-acetyl-L-citrulline amidohydrolase | H2O + N-acetyl-L-citrullinate <-> L-citrulline zwitterion + acetate | intracellular | 3.5.1.16, 3.5.1.- | Mmwyl1_0445 or Mmwyl1_1104 or MetaCyc_GHKD_445_MONOMER | -
N-(omega)-Hydroxyarginine,NADPH:oxygen oxidoreductase (nitric-oxide-forming) | H(+) + 2 H2O + 2 L-citrulline zwitterion + 2 nitric oxide + NADP(+) <-> 2 H(+) + 2 N(omega)-hydroxyarginine + 2 dioxygen + NADPH | intracellular | 1.14.13.165, 1.14.13.39 | MetaCyc_GHKD_2382_MONOMER | -
L-Arginine,NADPH:oxygen oxidoreductase (N-(omega)-hydroxyarginine-forming) | H(+) + dioxygen + NADPH + L-argininium(1+) <-> H(+) + N(omega)-hydroxyarginine + H2O + NADP(+) | intracellular | 1.14.13.165, 1.14.13.39 | MetaCyc_GHKD_2382_MONOMER | -
L-ornithine ammonia-lyase (cyclizing; L-proline-forming) | L-ornithinium(1+) <-> L-proline + NH4(+) | intracellular | 4.3.1.12 | Mmwyl1_0204 or Mmwyl1_0461 or Mmwyl1_1840 or Mmwyl1_3082 or Mmwyl1_3168 or MetaCyc_GHKD_461_MONOMER or MetaCyc_GHKD_1857_MONOMER or MetaCyc_GHKD_3230_MONOMER or MetaCyc_GHKD_204_MONOMER or MetaCyc_GHKD_3144_MONOMER | -
Creatinine iminohydrolase | H(+) + creatinine + H2O <-> NH4(+) + N-methylhydantoin | intracellular | 3.5.4.1, 3.5.4.21 | Mmwyl1_1583 | -
Carbon-dioxide:ammonia ligase (ADP-forming,carbamate-phosphorylating) | 3 H(+) + carbamoyl phosphate(2-) + 2 ADP + phosphate <-> CO(2) + NH4(+) + H2O + 2 ATP | intracellular | 6.3.4.16 | MetaCyc_GHKD_4132_MONOMER | -
S-adenosyl-L-methionine carboxy-lyase [(5-deoxy-5-adenosyl)(3-aminopropyl)methylsulfonium-forming] | H(+) + S-adenosyl-L-methionine <-> CO(2) + S-adenosylmethioninaminium | intracellular | 4.1.1.50 | - | -
S-adenosylmethioninamine:spermidine 3-aminopropyltransferase | H(+) + 5'-S-methyl-5'-thioadenosine + spermine(4+) <-> spermidine(3+) + S-adenosylmethioninaminium | intracellular | 2.5.1.16, 2.5.1.22 | MetaCyc_GHKD_2183_MONOMER | -
ATP:carbamate phosphotransferase | 2 H(+) + carbamoyl phosphate(2-) + ADP <-> CO(2) + NH4(+) + ATP | intracellular | 2.7.2.2 | - | -
urea-1-carboxylate amidohydrolase | 3 H(+) + urea-1-carboxylate + H2O <-> 2 CO(2) + 2 NH4(+) | intracellular | 3.5.1.54 | MetaCyc_GHKD_360_MONOMER | -
L-proline:(acceptor) oxidoreductase | H(+) + AH2 + (S)-1-pyrroline-5-carboxylate <-> L-proline + an oxidized electron acceptor | intracellular | 1.5.99.8 | Mmwyl1_4428 or Mmwyl1_0546 or MetaCyc_GHKD_4539_MONOMER | -
proline racemase | D-proline zwitterion <-> L-proline | intracellular | 5.1.1.4 | MetaCyc_GHKD_52_MONOMER | -
succinyl-CoA:L-arginine N2-succinyltransferase | H(+) + CoA + N(2)-(3-carboxylatopropionyl)-L-arginine(1-) <-> L-argininium(1+) + succinyl-CoA(5-) | intracellular | 2.3.1.109 | Mmwyl1_3668 or Mmwyl1_3669 | -
L-Arginine amidinohydrolase | H2O + L-argininium(1+) <-> L-ornithinium(1+) + urea | intracellular | 3.5.3.1 | - | -
Creatine amidinohydrolase | H2O + creatine zwitterion <-> urea + sarcosine | intracellular | 3.5.3.3 | MetaCyc_GHKD_2500_MONOMER | -
ATP:N-acetyl-L-glutamate 5-phosphotransferase | ATP + N-acetyl-L-glutamate(2-) <-> N-acetyl-L-gamma-glutamyl phosphate(3-) + ADP | intracellular | 2.7.2.8 | Mmwyl1_0621 or MetaCyc_GHKD_623_MONOMER | -
Creatinine amidohydrolase | creatinine + H2O <-> creatine zwitterion | intracellular | 3.5.2.10 | - | -